Amino acids and related molecules in Enterovibrio coralii CAIM 912
Subsystem of EMBL GEMs Enterovibrio coralii CAIM 912, a genome-scale metabolic model of Enterovibrio coralii CAIM 912. It holds 3 reactions and 1 gene.
The model file names no subsystems; reactions are grouped by the subsystem or pathway that their identifiers have in BiGG, VMH, KEGG or MetaCyc, so a group may be only a fragment of its pathway.

1. Arginase, EC 3.5.3.1
   L-Arginine + H2O → Urea + L Ornithine  (cytosol)
   Genes: WP_067410942.1

2. Ornithine carbamoyltransferase, EC 2.1.3.3
   Carbamoyl phosphate + L Ornithine ⇌ L-Citrulline + H+ + Phosphate  (cytosol)

3. 5 deoxyribos 5 ylhomocysteinase, EC 4.4.1.21
   H2O + S-Ribosyl-L-homocysteine → L-Homocysteine + D-Ribose  (cytosol)